Vitamin B6 metabolism in Chimaeribacter californicus
Subsystem of 2060067.5 (emmamglass/ProbioticsAndWomensHealth), a genome-scale metabolic model of Chimaeribacter californicus. It holds 16 reactions and 16 genes.
The model file names no subsystems; reactions are grouped by the subsystem or pathway that their identifiers have in BiGG, VMH, KEGG or MetaCyc, so a group may be only a fragment of its pathway.
Gene identifiers with a prefix, such as rsk:RSKD131_0231, appear to be sequence matches in KEGG and can belong to other species.

reaction | equation | compartment | EC | gene rule | PMID
2.7.1.35 (Plastidal) | Pyridoxol + ATP ⇌ Pyridoxine phosphate + ADP + H+ | cytosol | 2.7.1.-, 2.7.1.35 | rsk:RSKD131_0231 or yen:YE2138 | -
1.4.3.5 (Plastidal) | O2 + Pyridoxine phosphate → Pyridoxal phosphate + H2O2 | cytosol | 1.4.3.5 | serm:CLM71_10820 | -
Rxnbwi-11.D | Pyridoxal + ATP ⇌ ADP + Pyridoxal phosphate + H+ | cytosol | 2.7.1.35 | rsk:RSKD131_0231 or yen:YE2138 | -
2.7.1.35 (Plastidal) | PM + ATP ⇌ Pyridoxamine phosphate + ADP + H+ | cytosol | 2.7.1.35 | rsk:RSKD131_0231 or yen:YE2138 | -
1.4.3.5 (Plastidal) | H2O + O2 + Pyridoxamine phosphate → NH3 + Pyridoxal phosphate + H2O2 | cytosol | 1.4.3.5 | serm:CLM71_10820 | -
O-Phospho-4-hydroxy-L-threonine phospho-lyase (adding water) | 4-(Phosphonooxy)-threonine + H2O → 4-Hydroxy-L-threonine + Phosphate | cytosol | 4.2.3.1 | chyo:CHH_0674 or pcc:PCC21_036620 | -
Pyridoxine:oxygen oxidoreductase (deaminating) | O2 + Pyridoxol → H2O2 + Pyridoxal | cytosol | 1.1.3.12, 1.4.3.5 | serm:CLM71_10820 | -
PYRIDOXINE-4-DEHYDROGENASE-RXN | NADP + Pyridoxol ⇌ NADPH + H+ + Pyridoxal | cytosol | 1.1.1.65 | rru:Rru_A1059 or bur:Bcep18194_B2855 or nda:Ndas_2292 | -
Pyridoxamine:pyruvate aminotransferase | Pyruvate + PM ⇌ L-Alanine + Pyridoxal | cytosol | 2.6.1.30 | ldn:H9L06_08540 | -
Pyridoxamine:oxygen oxidoreductase (deaminating) | PM + H2O + O2 → NH3 + H2O2 + Pyridoxal | cytosol | 1.4.3.5 | serm:CLM71_10820 | -
NAD-dependent threonine 4-phosphate dehydrogenase | NAD + 4-(Phosphonooxy)-threonine ⇌ 2-Amino-3-oxo-4-phosphonooxybutyrate + NADH + H+ | cytosol | 1.1.1.262 | squ:E4343_12985 or rhj:HZY79_12550 | -
rxn05116 | H+ + 2-Amino-3-oxo-4-phosphonooxybutyrate → CO2 + 3-Amino-2-oxopropyl phosphate | cytosol | - | squ:E4343_12985 or rhj:HZY79_12550 | -
pyridoxine 5'-phosphate synthase | 3-Amino-2-oxopropyl phosphate + 1-deoxy-D-xylulose5-phosphate → 2 H2O + Phosphate + H+ + Pyridoxine phosphate | cytosol | 2.6.99.2 | ctt:CtCNB1_0984 or yro:CH64_1508 | -
O-Phospho-4-hydroxy-L-threonine:2-oxoglutarate aminotransferase | 4-(Phosphonooxy)-threonine + 2-Oxoglutarate ⇌ 2-Oxo-3-hydroxy-4-phosphobutanoate + L-Glutamate | cytosol | 2.6.1.52 | rah:Rahaq_1507 | -
4-phospho-D-erythronate:NAD+ 2-oxidoreductase | 4-Phosphoerythronate + NAD ⇌ 2-Oxo-3-hydroxy-4-phosphobutanoate + NADH + H+ | cytosol | 1.1.1.290 | sply:Q5A_017650 | -
D-erythrose 4-phosphate:NAD+ oxidoreductase | H2O + NAD + D-Erythrose4-phosphate ⇌ 4-Phosphoerythronate + NADH + 2 H+ | cytosol | 1.2.1.72 | sfw:WN53_02485 | -

Genes: rsk:RSKD131_0231, yen:YE2138, chyo:CHH_0674, pcc:PCC21_036620, serm:CLM71_10820, ctt:CtCNB1_0984, yro:CH64_1508, squ:E4343_12985, rhj:HZY79_12550, rru:Rru_A1059, bur:Bcep18194_B2855, nda:Ndas_2292, rah:Rahaq_1507, ldn:H9L06_08540, sply:Q5A_017650, sfw:WN53_02485